A KEGG organism pathway
Organism: Nostoc piscinale (Prokaryotes > Bacteria > Cyanobacteriota > Nostoc)
The steps and any description are KEGG's general ones. This genome's genes are matched to them by orthology.
Only part of this genome's gene assignments is listed here.

Reactions:
- O-Phospho-4-hydroxy-L-threonine => 4-Hydroxy-L-threonine. O-Phospho-4-hydroxy-L-threonine + H2O <=> 4-Hydroxy-L-threonine + Orthophosphate (R05086, EC 4.2.3.1). Catalysed by threonine synthase: ACX27_15470.

This pathway is Vitamin B6 metabolism - Nostoc piscinale.
KEGG pathway npz00750
Class: Metabolism > Metabolism of cofactors and vitamins
